Organism: Lonchura striata. Proteins placed by automatic annotation (unreviewed entries).

Member: tRNA(Phe) 7-[(3-amino-3-carboxypropyl)-4-demethylwyosine(37)-N(4)]-methyltransferase (EC 2.1.1.282). Genes: TYW3 (RLOC_00007677, A0A218UDW8)
  4-demethyl-7-[(3S)-3-amino-3-carboxypropyl]wyosine(37) in tRNA(Phe) + S-adenosyl-L-methionine = 7-[(3S)-3-amino-3-carboxypropyl]wyosine(37) in tRNA(Phe) + S-adenosyl-L-homocysteine + H(+) [RHEA:36635]
Member: tRNA(Phe) [7-(3-amino-3-carboxypropyl)wyosine(37)-O]-methyltransferase (EC 2.1.1.290); tRNA(Phe) {7-[3-amino-3-(methoxycarbonyl)propyl]wyosine(37)-N}-methoxycarbonyltransferase (EC 2.3.1.231). Genes: LCMT2 (RLOC_00005037, A0A218UHD2)
  7-[(3S)-3-amino-3-carboxypropyl]wyosine(37) in tRNA(Phe) + S-adenosyl-L-methionine = 7-[(3S)-(3-amino-3-methoxycarbonyl)propyl]wyosine(37) in tRNA(Phe) + S-adenosyl-L-homocysteine [RHEA:36903]
  7-[(3S)-(3-amino-3-methoxycarbonyl)propyl]wyosine(37) in tRNA(Phe) + S-adenosyl-L-methionine + CO2 = wybutosine(37) in tRNA(Phe) + S-adenosyl-L-homocysteine + 2 H(+) [RHEA:37119]

Pathway: wybutosine-tRNA(Phe) biosynthesis (trna modification) in Lonchura striata.
